Wybutosine-tRNA(Phe) biosynthesis in Metschnikowia pulcherrima

Class: tRNA modification. Proteins placed by automatic annotation (unreviewed entries).

Member: tRNA 4-demethylwyosine synthase (AdoMet-dependent) (EC 4.1.3.44). Genes: HF325_004169 (A0A8H7GQU1)
  N(1)-methylguanosine(37) in tRNA(Phe) + pyruvate + S-adenosyl-L-methionine = 4-demethylwyosine(37) in tRNA(Phe) + 5'-deoxyadenosine + L-methionine + CO2 + H2O [RHEA:36347]
Member: tRNA(Phe) [7-(3-amino-3-carboxypropyl)wyosine(37)-O]-methyltransferase (EC 2.1.1.290); tRNA(Phe) {7-[3-amino-3-(methoxycarbonyl)propyl]wyosine(37)-N}-methoxycarbonyltransferase (EC 2.3.1.231). Genes: HF325_004973 (A0A8H7LAH2)
  7-[(3S)-3-amino-3-carboxypropyl]wyosine(37) in tRNA(Phe) + S-adenosyl-L-methionine = 7-[(3S)-(3-amino-3-methoxycarbonyl)propyl]wyosine(37) in tRNA(Phe) + S-adenosyl-L-homocysteine [RHEA:36903]
  7-[(3S)-(3-amino-3-methoxycarbonyl)propyl]wyosine(37) in tRNA(Phe) + S-adenosyl-L-methionine + CO2 = wybutosine(37) in tRNA(Phe) + S-adenosyl-L-homocysteine + 2 H(+) [RHEA:37119]
